A KEGG organism pathway
Organism: Neodiprion fabricii (Eukaryotes > Animals > Insects > Hymenoptera)
Projected from a reference pathway through KEGG orthologs, so not all of it need apply to this organism.

Reactions
5'-Deoxy-5-fluorocytidine => Doxifluridine (JP19/INN). 5'-Deoxy-5-fluorocytidine + H2O <=> 5'-Deoxy-5-fluorouridine + Ammonia (R08221, EC 3.5.4.5). Catalysed by cytidine deaminase: 124183148.
Fluorouracil (JP19/USP/INN) => 5,6-Dihydro-5-fluorouracil. 5-FU + NADPH + H+ <=> 5,6-Dihydro-5-fluorouracil + NADP+ (R08226, EC 1.3.1.2). Catalysed by dihydropyrimidine dehydrogenase (NADP+): su(r) (124183861).
5,6-Dihydro-5-fluorouracil => alpha-Fluoro-beta-ureidopropionic acid. 5,6-Dihydro-5-fluorouracil + H2O <=> alpha-Fluoro-beta-ureidopropionic acid (R08227, EC 3.5.2.2). Catalysed by dihydropyrimidinase: CRMP (124182575).
alpha-Fluoro-beta-ureidopropionic acid => alpha-Fluoro-beta-alanine. alpha-Fluoro-beta-ureidopropionic acid + H2O <=> alpha-Fluoro-beta-alanine + CO2 + Ammonia (R08228, EC 3.5.1.6). Catalysed by beta-ureidopropionase: pyd3 (124174657).
Fluorouracil (JP19/USP/INN) <=> 5-Fluorouridine. 5-FU + alpha-D-Ribose 1-phosphate <=> 5-Fluorouridine + Orthophosphate (R08229, EC 2.4.2.3). Catalysed by uridine phosphorylase: 124188098.
5-Fluorouridine => 5-Fluorouridine monophosphate. 5-Fluorouridine + ATP <=> 5-Fluorouridine monophosphate + ADP (R08232, EC 2.7.1.48). Catalysed by uridine kinase: Uck (124175737), l(2)k01209 (124176247).
5-Fluorouridine monophosphate => 5-Fluorouridine diphosphate. ATP + 5-Fluorouridine monophosphate <=> ADP + 5-Fluorouridine diphosphate (R11891, EC 2.7.4.14). Catalysed by UMP-CMP kinase: Dak1 (124184479).
5-Fluorouridine diphosphate => 5-Fluorodeoxyuridine diphosphate. 5-Fluorodeoxyuridine diphosphate + Thioredoxin disulfide + H2O <=> 5-Fluorouridine diphosphate + Thioredoxin (R11893, EC 1.17.4.1). Catalysed by ribonucleoside-diphosphate reductase subunit M1: RnrL (124177946); ribonucleoside-diphosphate reductase subunit M2: RnrS (124182385).
5-Fluorodeoxyuridine diphosphate => 5-Fluorodeoxyuridine triphosphate. ATP + 5-Fluorodeoxyuridine diphosphate <=> ADP + 5-Fluorodeoxyuridine triphosphate (R11895, EC 2.7.4.6). Catalysed by nucleoside-diphosphate kinase: awd (124174623), nmdyn-D7 (124178570), 124181044.
5-Fluorodeoxyuridine triphosphate => 5-Fluorodeoxyuridine monophosphate. 5-Fluorodeoxyuridine triphosphate + H2O <=> 5-Fluorodeoxyuridine monophosphate + Diphosphate (R11896, EC 3.6.1.23). Catalysed by dUTP diphosphatase: 124179345.
5-Fluorodeoxyuridine monophosphate => 5-Fluorodeoxyuridine diphosphate. ATP + 5-Fluorodeoxyuridine monophosphate <=> ADP + 5-Fluorodeoxyuridine diphosphate (R11892, EC 2.7.4.14). Catalysed by UMP-CMP kinase: Dak1.
5-Fluorouridine diphosphate => 5-Fluorouridine triphosphate. ATP + 5-Fluorouridine diphosphate <=> ADP + 5-Fluorouridine triphosphate (R11894, EC 2.7.4.6). Catalysed by nucleoside-diphosphate kinase: awd, nmdyn-D7, 124181044.
Fluorouracil (JP19/USP/INN) => 5-Fluorouridine monophosphate. 5-FU + 5-Phospho-alpha-D-ribose 1-diphosphate <=> 5-Fluorouridine monophosphate + Diphosphate (R08231, EC 2.4.2.10). Catalysed by uridine monophosphate synthetase: r-l (124178362).
Mercaptopurine (INN) => 6-Thiourate. 6-Mercaptopurine + 2 H2O + 2 Oxygen <=> 6-Thiourate + 2 Hydrogen peroxide (R08235, EC 1.17.3.2). Catalysed by xanthine dehydrogenase/oxidase: ry (124177120), 124184089.
6-Thioinosine-5'-monophosphate => 6-Thioxanthine 5'-monophosphate. 6-Thioinosine-5'-monophosphate + NAD+ + H2O <=> 6-Thioxanthine 5'-monophosphate + NADH + H+ (R08240, EC 1.1.1.205). Catalysed by IMP dehydrogenase: 124174403, 124174418, ras (124188105).
6-Thioxanthine 5'-monophosphate => 6-Thioguanosine monophosphate. 6-Thioxanthine 5'-monophosphate + ATP + L-Glutamine + H2O <=> 6-Thioguanosine monophosphate + AMP + Diphosphate + L-Glutamate (R08244, EC 6.3.5.2). Catalysed by GMP synthase (glutamine-hydrolysing): bur (124175974).
6-Mercaptopurine ribonucleoside triphosphate => 6-Thioinosine-5'-monophosphate. 6-Mercaptopurine ribonucleoside triphosphate + H2O <=> 6-Thioinosine-5'-monophosphate + Diphosphate (R08243, EC 3.6.1.66). Catalysed by XTP/dITP diphosphohydrolase: 124176924.
Hepatotoxins => R-S-Glutathione. Hepatotoxins + Glutathione <=> R-S-Glutathione (R11905, EC 2.5.1.18). Catalysed by glutathione S-transferase: 124175229, 124176091, 124179660, 124185956, 124185957, 124187206.
SN-38 => SN38 glucuronide. SN-38 + UDP-glucuronate <=> SN38 glucuronide + UDP (R08259, EC 2.4.1.17). Catalysed by glucuronosyltransferase: 124175098, 124175100, 124175247, 124175249, 124175909, 124175910, 124175911, 124175912, 124175913, 124175914, 124177703, 124180789, 124183361, 124183362, 124183363, 124183364, 124183366, 124183367, 124183368, 124183369, 124183370, 124183522, 124183523, 124184423, 124184695, 124184697, 124184811, 124185408, 124185411, 124186628, 124186629, 124186630, 124186631, 124186762, 124186764, 124187007, 124187008, 124187009, 124187062.
SN38 glucuronide => SN-38. SN38 glucuronide + H2O <=> SN-38 + D-Glucuronate (R08260, EC 3.2.1.31). Catalysed by beta-glucuronidase: 124182167.

This pathway is Drug metabolism - other enzymes - Neodiprion fabricii.
KEGG pathway nfb00983
Class: Metabolism > Xenobiotics biodegradation and metabolism
